GMP biosynthesis in Saccharomonospora xinjiangensis XJ-54

Class: Purine metabolism. Proteins placed by automatic annotation (unreviewed entries).

Sub-pathway: GMP from XMP (L-Gln route)
Step 1 of 1: GMP synthase (glutamine-hydrolyzing) (EC 6.3.5.2). Genes: guaA (SacxiDRAFT_1536, I0V0Y0)
  XMP + L-glutamine + ATP + H2O = GMP + L-glutamate + AMP + diphosphate + 2 H(+) [RHEA:11680]
